One subsystem of phaeogem Hapterophycus canaliculatus MALE, a genome-scale metabolic model of Hapterophycus canaliculatus: 4 reactions and 27 genes.

reaction | equation | compartment | EC | gene rule | PMID
RXN-13441 | malonyl-CoA + α-linolenoyl-CoA + H+ → (11Z,14Z,17Z)-3-oxoicosatrienoyl-CoA + CoA + CO2 | cytosol | - | (H_canaliculatus_M_contigs1052_1_1) or (H_canaliculatus_M_contigs49158_1_1 and H_canaliculatus_M_contigs40296_1_1 and H_canaliculatus_M_contigs29250_1_1) or (H_canaliculatus_M_contigs3204_4_1) or (H_canaliculatus_M_contigs48079_1_1) or (H_canaliculatus_M_contigs865_1_1) or (H_canaliculatus_M_contigs49158_1_1) or (H_canaliculatus_M_contigs37424_1_1) or (H_canaliculatus_M_contigs1052_1_1 and H_canaliculatus_M_contigs37424_1_1) or (H_canaliculatus_M_contigs49158_1_1 and H_canaliculatus_M_contigs29250_1_1 and H_canaliculatus_M_contigs40296_1_1 and H_canaliculatus_M_contigs36392_1_1 and H_canaliculatus_M_contigs32535_1_1) or (H_canaliculatus_M_contigs49158_1_1 and H_canaliculatus_M_contigs29250_1_1) or (H_canaliculatus_M_contigs40296_1_1) or (H_canaliculatus_M_contigs32535_1_1) or (H_canaliculatus_M_contigs39868_1_1 and H_canaliculatus_M_contigs56031_1_1) or (H_canaliculatus_M_contigs36392_1_1) or (H_canaliculatus_M_contigs36392_1_1 and H_canaliculatus_M_contigs32535_1_1) or (H_canaliculatus_M_contigs29250_1_1) | -
RXN-12994 | (11Z,14Z,17Z)-3-oxoicosatrienoyl-CoA + NAD(P)H + H+ → (3R,11Z,14Z,17Z)-3-hydroxyicosatrienoyl-CoA + NAD(P)+ | cytosol | - | (H_canaliculatus_M_contigs1487_1_1) or (H_canaliculatus_M_contigs13442_2_1) | -
RXN-13001 | (3R,11Z,14Z,17Z)-3-hydroxyicosatrienoyl-CoA → (2E,11Z,14Z,17Z)-icosatetraenoyl-CoA + H2O | cytosol | - | (H_canaliculatus_M_contigs14387_2_1) or (H_canaliculatus_M_contigs54160_2_1) or (H_canaliculatus_M_contigs14387_1_1) or (H_canaliculatus_M_contigs36050_1_1) or (H_canaliculatus_M_contigs12831_1_1) or (H_canaliculatus_M_contigs13091_1_1) | -
RXN-12997 | (2E,11Z,14Z,17Z)-icosatetraenoyl-CoA + NADH + H+ → (11Z,14Z,17Z)-icosatrienoyl-CoA + NAD+ | cytosol | - | (H_canaliculatus_M_contigs23717_1_1 and H_canaliculatus_M_contigs48144_1_1) or (H_canaliculatus_M_contigs23717_1_1) or (H_canaliculatus_M_contigs48144_1_1) or (H_canaliculatus_M_contigs42474_1_1 and H_canaliculatus_M_contigs38296_1_1 and H_canaliculatus_M_contigs7204_1_1 and H_canaliculatus_M_contigs58058_1_1 and H_canaliculatus_M_contigs13299_1_1) | -

Genes: H_canaliculatus_M_contigs1487_1_1, H_canaliculatus_M_contigs13442_2_1, H_canaliculatus_M_contigs23717_1_1, H_canaliculatus_M_contigs48144_1_1, H_canaliculatus_M_contigs42474_1_1, H_canaliculatus_M_contigs38296_1_1, H_canaliculatus_M_contigs7204_1_1, H_canaliculatus_M_contigs58058_1_1, H_canaliculatus_M_contigs13299_1_1, H_canaliculatus_M_contigs14387_2_1, H_canaliculatus_M_contigs54160_2_1, H_canaliculatus_M_contigs14387_1_1, H_canaliculatus_M_contigs36050_1_1, H_canaliculatus_M_contigs12831_1_1, H_canaliculatus_M_contigs13091_1_1, H_canaliculatus_M_contigs1052_1_1, H_canaliculatus_M_contigs49158_1_1, H_canaliculatus_M_contigs40296_1_1, H_canaliculatus_M_contigs29250_1_1, H_canaliculatus_M_contigs3204_4_1, H_canaliculatus_M_contigs48079_1_1, H_canaliculatus_M_contigs865_1_1, H_canaliculatus_M_contigs37424_1_1, H_canaliculatus_M_contigs36392_1_1, H_canaliculatus_M_contigs32535_1_1, H_canaliculatus_M_contigs39868_1_1, H_canaliculatus_M_contigs56031_1_1

Subsystem: icosapentaenoate biosynthesis III (8-desaturase, mammals)